Glutathione metabolism in Uria aalge

Class: Sulfur metabolism. Proteins placed by automatic annotation (unreviewed entries).

Member: gamma-glutamyltransferase (EC 2.3.2.2); glutathione gamma-glutamate hydrolase (EC 3.4.19.13). Genes: Ggt7 (URIAAL_R03903, A0A7L3UH65)
  an N-terminal (5-L-glutamyl)-[peptide] + an alpha-amino acid = 5-L-glutamyl amino acid + an N-terminal L-alpha-aminoacyl-[peptide] [RHEA:23904]
  an S-substituted glutathione + H2O = an S-substituted L-cysteinylglycine + L-glutamate [RHEA:59468]
  glutathione + H2O = L-cysteinylglycine + L-glutamate [RHEA:28807]
Member: glutathione gamma-glutamate hydrolase (EC 3.4.19.13); gamma-glutamyltransferase (EC 2.3.2.2). Genes: Ggt1 (URIAAL_R08650, A0A7L3U1Q3)
  glutathione + H2O = L-cysteinylglycine + L-glutamate [RHEA:28807]
  an S-substituted glutathione + H2O = an S-substituted L-cysteinylglycine + L-glutamate [RHEA:59468]
  an N-terminal (5-L-glutamyl)-[peptide] + an alpha-amino acid = 5-L-glutamyl amino acid + an N-terminal L-alpha-aminoacyl-[peptide] [RHEA:23904]
